Hydrogen sulfide biosynthesis in Candidatus Brocadia sapporoensis

Class: Sulfur metabolism. Proteins placed by automatic annotation (unreviewed entries).

Sub-pathway: sulfite from sulfate
Step 1 of 3: sulfate adenylyltransferase (EC 2.7.7.4). Genes: sat (BIY37_08800, A0A1V6LYV5)
  sulfate + ATP + H(+) = adenosine 5'-phosphosulfate + diphosphate [RHEA:18133]
Step 2 of 3: adenylyl-sulfate kinase (EC 2.7.1.25). Genes: cysC (BIY37_12205, A0A1V6LX97)
  adenosine 5'-phosphosulfate + ATP = 3'-phosphoadenylyl sulfate + ADP + H(+) [RHEA:24152]
